MapMan bin: Cytoskeleton organisation > microfilament network > actin organisation > regulator protein (CAP1)
Species: Panicum hallii
Database: MapMan bin assignment (PLAZA 5.0)
Identifier: 20.2.3.2
Parent bin: Cytoskeleton organisation > microfilament network > actin organisation

Genes assigned to this bin (2):
- Pahal.6G222000
- Pahal.9G108300
